Amino Acid Metabolism in Kribbella catacumbae DSM 19601
Subsystem of EMBL GEMs Kribbella catacumbae DSM 19601, a genome-scale metabolic model of Kribbella catacumbae DSM 19601. It holds 3 reactions and 5 genes.
The model file names no subsystems; reactions are grouped by the subsystem or pathway that their identifiers have in BiGG, VMH, KEGG or MetaCyc, so a group may be only a fragment of its pathway.

reaction | equation | compartment | EC | gene rule | PMID
ALAD_L: L-alanine dehydrogenase | L-Alanine + H2O + NAD+ => H+ + NADH + Ammonium + Pyruvate | cytosol | 1.4.1.1 | WP_020386537.1 | -
PLPS: Pyridoxal-5-phosphate synthase | Glyceraldehyde 3-phosphate + L-Glutamine + Alpha-D-Ribose 5-phosphate => L-Glutamate + H+ + 3 H2O + Phosphate + Pyridoxal 5'-phosphate | cytosol | - | WP_020387481.1 and WP_083933444.1 | -
ORNTAC: Ornithine transacetylase | N2-Acetyl-L-ornithine + L-Glutamate <=> N-Acetyl-L-glutamate + Ornithine | cytosol | 2.3.1.35 | WP_020386177.1 or WP_020391012.1 | -